Organism: Petunia axillaris
Source: MapMan bin assignment (PLAZA 5.0)

Genes assigned to this bin (1):
- Peaxi162Scf00003g05382

MapMan bin: RNA biosynthesis > RNA polymerase II-dependent transcription > RNA polymerase-II phosphorylation/dephosphorylation > CTDK-I protein kinase complex > T-class cyclin regulatory component
Identifier: 15.3.2.1.2
Parent bin: RNA biosynthesis > RNA polymerase II-dependent transcription > RNA polymerase-II phosphorylation/dephosphorylation > CTDK-I protein kinase complex
